EMBL GEMs Methylobacterium phyllostachyos BL47: Alternate Carbon Metabolism
Organism: Methylobacterium phyllostachyos BL47
103 reactions and 92 genes.
The model file names no subsystems; reactions are grouped by the subsystem or pathway that their identifiers have in BiGG, VMH, KEGG or MetaCyc, so a group may be only a fragment of its pathway.

reaction | equation | compartment | EC | gene rule | PMID
2-dehydro-D-gluconate reductase (NADH) | H+ + NADH + 2-Dehydro-D-gluconate -> D-Gluconate + NAD+ | cytosol | - | WP_091720584.1 | -
5-dehydro-D-gluconate reductase | 5-Dehydro-D-gluconate + H+ + NADPH <-> D-Gluconate + NADP+ | cytosol | 1.1.1.69 | WP_091717454.1 or WP_091721342.1 | -
Gluconokinase | ATP + D-Gluconate -> 6-Phospho-D-gluconate + ADP + H+ | cytosol | 2.7.1.12 | WP_091721432.1 | -
2-dehydro-D-gluconate reductase (NADPH) | H+ + NADPH + 2-Dehydro-D-gluconate -> D-Gluconate + NADP+ | cytosol | 1.1.1.215 | WP_091720584.1 | -
2hh24dd hydratase | H2O + 2-Hydroxyhepta-2-4-dienedioate -> 2,4-Dihydroxyhept-2-enedioate | cytosol | - | - | -
2,4-dihydroxyhept-2-ene-1,7-dioic acid aldolase | 2,4-Dihydroxyhept-2-enedioate -> Pyruvate + Succinic semialdehyde | cytosol | 4.1.2.52 | WP_091716800.1 or (WP_091713125.1 and WP_091716800.1) | -
2-dehydro-3-deoxy-6-phosphogalactonate aldolase | 2-Dehydro-3-deoxy-D-galactonate 6-phosphate <-> Glyceraldehyde 3-phosphate + Pyruvate | cytosol | 4.1.2.55 | WP_091714196.1 | -
Methylisocitrate lyase | Methylisocitrate <-> Pyruvate + Succinate | cytosol | 4.1.3.30 | - | -
3-hydroxycinnamate hydroxylase | 3-hydroxycinnamic acid + H+ + NADH + O2 -> 2,3-dihydroxicinnamic acid + H2O + NAD+ | cytosol | 1.14.13.127 | WP_091718553.1 | -
2,3-dihydroxycinnamate 1,2-dioxygenase | 2,3-dihydroxicinnamic acid + O2 -> H+ + 2-hydroxy-6-ketononatrienedioate | cytosol | 1.13.11.16 | - | -
2-hydroxy-6-ketononotrienedioate hydrolase | H2O + 2-hydroxy-6-ketononatrienedioate -> Fumarate + H+ + 2-Oxopent-4-enoate | cytosol | 3.7.1.14 | WP_091713189.1 | -
2-oxopent-4-enoate hydratase | H2O + 2-Oxopent-4-enoate -> 4-Hydroxy-2-oxopentanoate | cytosol | 4.2.1.80 | WP_091716404.1 | -
4-hydroxy-2-oxopentanoate aldolase | 4-Hydroxy-2-oxopentanoate -> Acetaldehyde + Pyruvate | cytosol | 4.1.3.39 | - | -
Aldehyde dehydrogenase (acetaldehyde, NAD) | Acetaldehyde + H2O + NAD+ -> Acetate + 2 H+ + NADH | cytosol | 1.2.1.5 | WP_091714344.1 or WP_091715523.1 or WP_091717972.1 or WP_091718379.1 | -
Aldehyde dehydrogenase (acetaldehyde, NADP) | Acetaldehyde + H2O + NADP+ -> Acetate + 2 H+ + NADPH | cytosol | 1.2.1.5 | WP_091714344.1 | -
Arabinose-5-phosphate isomerase | D-Ribulose 5-phosphate <-> D-Arabinose 5-phosphate | cytosol | 5.3.1.13 | WP_091716359.1 | -
N-acetylmuramate 6-phosphate hydrolase | N-acetylmuramate 6-phosphate + H2O -> N-Acetyl-D-glucosamine 6-phosphate + D-Lactate | cytosol | 4.2.1.126 | - | -
Alcohol dehydrogenase (methanol) | Methanol + NAD+ <-> Formaldehyde + H+ + NADH | cytosol | 1.1.1.244 | WP_091721017.1 | -
Alcohol dehydrogenase (glycerol) | D-Glyceraldehyde + H+ + NADH <-> Glycerol + NAD+ | cytosol | 1.1.1.72 | WP_091721485.1 | -
Glycerol kinase | ATP + Glycerol -> ADP + Glycerol 3-phosphate + H+ | cytosol | 2.7.1.30 | WP_091715630.1 | -
Glycerol-3-phosphatase | Glycerol 3-phosphate + H2O -> Glycerol + Phosphate | cytosol | 3.1.3.21 | WP_091714922.1 | -
Alcohol dehydrogenase (butanol) | NAD+ + Butanol <-> Butanal + H+ + NADH | cytosol | 1.1.1, 1.1.1.- | WP_091721017.1 or WP_091721485.1 | -
Aldehyde dehydrogenase (butanal, NAD) | Butanal + H2O + NAD+ -> Butyrate (n-C4:0) + 2 H+ + NADH | cytosol | - | WP_091717972.1 | -
Aldehyde dehydrogenase (phenylacetaldehyde, NAD) | H2O + NAD+ + Phenylacetaldehyde <-> 2 H+ + NADH + Phenylacetic acid | cytosol | 1.2.1.5 | WP_091717972.1 or WP_091718379.1 | -
Aldehyde dehydrogenase (propanal, NADP) | H2O + NADP+ + Propanal -> 2 H+ + NADPH + Propionate (n-C3:0) | cytosol | - | WP_091714344.1 | -
Acetate-CoA ligase (ADP-forming) | ATP + CoA + Propionate (n-C3:0) -> ADP + Phosphate + Propanoyl-CoA | cytosol | 6.2.1.13 | WP_091723003.1 | -
2-methylcitrate synthase | H2O + Oxaloacetate + Propanoyl-CoA -> 2-Methylcitrate + CoA + H+ | cytosol | 2.3.3.5 | - | -
2-methylcitrate dehydratase | 2-Methylcitrate -> Cis-2-Methylaconitate + H2O | cytosol | 4.2.1.79 | - | -
2-methylisocitrate dehydratase | Cis-2-Methylaconitate + H2O <-> Methylisocitrate | cytosol | 4.2.1.99 | WP_091718859.1 | -
Pyruvate synthase | 2-Oxobutanoate + CoA + Ferredoxin (oxidized form 4:2) <-> CO2 + H+ + Propanoyl-CoA + Ferredoxin (reduced form 4:2) | cytosol | - | - | -
3-methyl-2-oxopentanoate dehydrogenase (ferredoxin) | (S)-3-Methyl-2-oxopentanoate + CoA + Ferredoxin (oxidized form 4:2) <-> CO2 + H+ + 2-Methylbutanoyl-CoA + Ferredoxin (reduced form 4:2) | cytosol | - | - | -
Allantoate amidohydrolase | Allantoate + 2 H+ + 2 H2O -> CO2 + 2 Ammonium + (-)-Ureidoglycolate | cytosol | 3.5.3.9 | WP_091717793.1 or WP_091718000.1 | -
L-fucose isomerase | D Arabinose <-> D-Ribulose | cytosol | 5.3.1.3 | WP_091713329.1 | -
3,5-cyclic-nucleotide phosphodiesterase | H2O + Cyclic diguanosine monophosphate -> H+ + 5-Phosphoguanylyl(3->5)guanosine | cytosol | - | WP_091713375.1 or WP_091715647.1 or WP_091716061.1 or WP_091717379.1 or WP_091720570.1 or WP_091721958.1 or WP_091721969.1 or WP_091722883.1 | -
2-dehydro-3-deoxygluconokinase | 2-Dehydro-3-deoxy-D-gluconate + ATP -> 2-Dehydro-3-deoxy-D-gluconate 6-phosphate + ADP + H+ | cytosol | 2.7.1.45 | WP_091716593.1 | -
Deoxyribokinase | ATP + Deoxyribose -> 2-Deoxy-D-ribose 5-phosphate + ADP + H+ | cytosol | 2.7.1.15 | WP_091717436.1 | -
Deoxyribose-phosphate aldolase | 2-Deoxy-D-ribose 5-phosphate -> Acetaldehyde + Glyceraldehyde 3-phosphate | cytosol | 4.1.2.4 | WP_091719968.1 | -
Phosphopentomutase 2 (deoxyribose) | 2-Deoxy-D-ribose 1-phosphate <-> 2-Deoxy-D-ribose 5-phosphate | cytosol | 5.4.2.7 | WP_091719176.1 | -
D(-)-tartrate dehydratase | D-tartrate -> H2O + Oxaloacetate | cytosol | 4.2.1.81 | WP_091715320.1 | -
Fructose-1-phosphate kinase | ATP + D-Fructose 1-phosphate -> ADP + D-Fructose 1,6-bisphosphate + H+ | cytosol | 2.7.1.56 | WP_091719613.1 | -
Galactarate dehydratase | D-Galactarate -> 5-Dehydro-4-deoxy-D-glucarate + H2O | cytosol | 4.2.1.42 | WP_091716802.1 | -
5-dehydro-4-deoxyglucarate aldolase | 5-Dehydro-4-deoxy-D-glucarate -> 2-Hydroxy-3-oxopropanoate + Pyruvate | cytosol | 4.1.2.20 | WP_091716800.1 | -
Hydroxypyruvate isomerase | Hydroxypyruvate <-> 2-Hydroxy-3-oxopropanoate | cytosol | 5.3.1.22 | WP_091715244.1 | -
Tartronate semialdehyde reductase | 2-Hydroxy-3-oxopropanoate + H+ + NADH <-> (R)-Glycerate + NAD+ | cytosol | 1.1.1.60 | WP_091715683.1 or WP_091717970.1 or WP_091721413.1 | -
L-galactonate oxidoreductase | L-Galactonate + NAD+ -> H+ + NADH + D-Tagaturonate | cytosol | 1.1.1. | WP_091716025.1 | -
Glucuronate isomerase (D-galacturonate) | D-Galacturonate <-> D-Tagaturonate | cytosol | 5.3.1.12 | - | -
Galactonate dehydratase | D-Galactonate -> 2-Dehydro-3-deoxy-D-galactonate + H2O | cytosol | 4.2.1.6 | WP_091714196.1 or WP_091714801.1 | -
2-dehydro-3-deoxygalactonokinase | 2-Dehydro-3-deoxy-D-galactonate + ATP -> 2-Dehydro-3-deoxy-D-galactonate 6-phosphate + ADP + H+ | cytosol | 2.7.1.58 | WP_091714198.1 | -
Galactokinase | ATP + D-Galactose <-> ADP + Alpha-D-Galactose 1-phosphate + H+ | cytosol | 2.7.1.6 | WP_091718022.1 | -
UDPglucose--hexose-1-phosphate uridylyltransferase | Alpha-D-Galactose 1-phosphate + UDPglucose <-> D-Glucose 1-phosphate + UDPgalactose | cytosol | 2.7.7.12 | - | -
Phosphoglucomutase | D-Glucose 1-phosphate <-> D-Glucose 6-phosphate | cytosol | 5.4.2.5 | WP_091713285.1 or WP_091714922.1 or WP_091716349.1 | -
Alpha,alpha-trehalose-phosphate synthase (UDP-forming) | D-Glucose 6-phosphate + UDPglucose -> H+ + Alpha,alpha'-Trehalose 6-phosphate + UDP | cytosol | 2.4.1.15 | WP_091720447.1 | -
Trehalose-6-phosphate hydrolase | H2O + Alpha,alpha'-Trehalose 6-phosphate -> D-Glucose 6-phosphate + D-Glucose | cytosol | 3.2.1.93 | WP_091720318.1 | -
Trehalose-phosphatase | H2O + Alpha,alpha'-Trehalose 6-phosphate -> Phosphate + Trehalose | cytosol | 3.1.3.12 | WP_091712422.1 or WP_091720447.1 | -
Maltose trehalose isomerase | Trehalose <-> Maltose | cytosol | 5.4.99.16 | WP_091713832.1 or WP_091720308.1 | -
UDPglucose 4-epimerase | UDPglucose <-> UDPgalactose | cytosol | 5.1.3.2 | WP_091714171.1 or WP_091716961.1 or WP_091717898.1 or WP_091718024.1 or WP_091722339.1 | -
Aldose-1-epimerase | Beta D-Galactose -> D-Galactose | periplasm | 5.1.3.3 | WP_091716398.1 | -
Hexokinase (D-mannose:ATP) | ATP + D-Mannose -> ADP + H+ + D-Mannose 6-phosphate | cytosol | 2.7.1.7 | - | -
Mannose-6-phosphate isomerase | D-Mannose 6-phosphate <-> D-Fructose 6-phosphate | cytosol | 5.3.1.8 | WP_091714691.1 or WP_091716505.1 | -
Phosphomannomutase | D-Mannose 1-phosphate <-> D-Mannose 6-phosphate | cytosol | 5.4.2.8 | WP_091718036.1 | -
Hydroxypyruvate reductase (NADH) | H+ + Hydroxypyruvate + NADH -> (R)-Glycerate + NAD+ | cytosol | 1.1.1.81 | WP_091716250.1 or WP_091718362.1 or WP_091718690.1 or WP_091720584.1 | -
Hydroxypyruvate reductase (NADPH) | H+ + Hydroxypyruvate + NADPH -> (R)-Glycerate + NADP+ | cytosol | 1.1.1.81 | WP_091720584.1 | -
Ketoinositol reductase | Myo-Inositol + NADP+ <-> H+ + NADPH + 2-Inosose | cytosol | - | WP_091719152.1 | -
Malate decarboxylating oxidoreductase (decarboxylating) | D-Malate + NAD+ -> CO2 + NADH + Pyruvate | cytosol | 1.1.1.83 | WP_091716247.1 or WP_091719656.1 | -
Maltodextrin glucosidase (maltoheptaose) | H2O + Maltoheptaose -> D-Glucose + Maltohexaose | cytosol | 3.2.1.20 | WP_091720318.1 | -
Maltodextrin glucosidase (maltohexaose) | H2O + Maltohexaose -> D-Glucose + Maltopentaose | cytosol | 3.2.1.20 | WP_091720318.1 | -
Maltodextrin glucosidase (maltopentaose) | H2O + Maltopentaose -> D-Glucose + Maltotetraose | cytosol | 3.2.1.74 | WP_091720318.1 | -
Maltodextrin glucosidase (maltotetraose) | H2O + Maltotetraose -> D-Glucose + Maltotriose | cytosol | - | WP_091720318.1 | -
Maltodextrin glucosidase (maltotriose) | H2O + Maltotriose -> D-Glucose + Maltose | cytosol | 3.2.1.20 | WP_091720318.1 | -
Maltooligosyltrehalose synthase (maltotetraose) | Maltotetraose -> Maltosyltrehalose | cytosol | - | WP_091720450.1 | -
Maltooligosyltrehalose trehalohydrolase (maltosyltrehalose) | H2O + Maltosyltrehalose -> Maltose + Trehalose | cytosol | - | WP_091720302.1 | -
Maltooligosyltrehalose synthase (maltopentaose) | Maltopentaose -> Maltotriosyltrehalose | cytosol | - | WP_091720450.1 | -
Maltooligosyltrehalose trehalohydrolase (maltotriosyltrehalose) | H2O + Maltotriosyltrehalose -> Maltotriose + Trehalose | cytosol | - | WP_091720302.1 | -
Maltooligosyltrehalose synthase (maltohexaose) | Maltohexaose -> Maltotetraosyltrehalose | cytosol | - | WP_091720450.1 | -
Maltooligosyltrehalose trehalohydrolase (maltotetraosyltrehalose) | H2O + Maltotetraosyltrehalose -> Maltotetraose + Trehalose | cytosol | - | WP_091720302.1 | -
Methylmalonyl-CoA mutase | Succinyl-CoA -> (S)-Methylmalonyl-CoA | cytosol | - | WP_091716868.1 | -
Methylmalonyl-CoA epimerase | (R)-Methylmalonyl-CoA <-> (S)-Methylmalonyl-CoA | cytosol | 5.1.99.1 | WP_091715426.1 | -
Methylmalonyl-CoA mutase | Succinyl-CoA -> (R)-Methylmalonyl-CoA | cytosol | 5.4.99.2 | WP_091716868.1 or (WP_091714664.1 and WP_091716724.1) | -
Maltooligosyltrehalose synthase (maltoheptaose) | Maltoheptaose -> Maltopentaosyltrehalose | cytosol | - | WP_091720450.1 | -
Maltooligosyltrehalose trehalohydrolase (maltopentaosyltrehalose) | H2O + Maltopentaosyltrehalose -> Maltopentaose + Trehalose | cytosol | - | WP_091720302.1 | -
Phosphoglycolate phosphatase | 2-Phosphoglycolate + H2O -> Glycolate + Phosphate | cytosol | 3.1.3.18 | WP_091718283.1 or WP_091719103.1 or WP_091720119.1 or WP_091720549.1 | -
Glycolate oxidase | Glycolate + Ubiquinone-8 -> Glyoxylate + Ubiquinol-8 | cytosol | - | (WP_091716360.1 and WP_091718465.1) or (WP_091716360.1 and WP_091718125.1 and WP_091718465.1) | -
Glycolate oxidase | Glycolate + Menaquinone 8 -> Glyoxylate + Menaquinol 8 | cytosol | - | (WP_091716360.1 and WP_091718465.1) or (WP_091716360.1 and WP_091718125.1 and WP_091718465.1) | -
Glycolate oxidase | 2-Demethylmenaquinone 8 + Glycolate -> 2-Demethylmenaquinol 8 + Glyoxylate | cytosol | - | (WP_091716360.1 and WP_091718465.1) or (WP_091716360.1 and WP_091718125.1 and WP_091718465.1) | -
Phosphopentomutase | Alpha-D-Ribose 1-phosphate <-> Alpha-D-Ribose 5-phosphate | cytosol | 5.4.2, 5.4.2.2, 5.4.2.7 | WP_091716726.1 or WP_091719176.1 | -
Ribokinase | ATP + D-Ribose -> ADP + H+ + Alpha-D-Ribose 5-phosphate | cytosol | 2.7.1.15 | WP_091717436.1 | -
L-rhamnose isomerase | L-Rhamnose <-> L-Rhamnulose | cytosol | 5.3.1.14 | WP_091715030.1 | -
Rhamnulokinase | ATP + L-Rhamnulose -> ADP + H+ + L-Rhamnulose 1-phosphate | cytosol | 2.7.1.5 | - | -
Rhamnulose-1-phosphate aldolase | L-Rhamnulose 1-phosphate <-> Dihydroxyacetone phosphate + L-Lactaldehyde | cytosol | 4.1.2.19 | - | -
Lactaldehyde dehydrogenase | H2O + L-Lactaldehyde + NAD+ -> 2 H+ + L-Lactate + NADH | cytosol | 1.2.1.22 | WP_091714344.1 or WP_091717972.1 | -
Lacaldehyde reductase (S-propane-1,2-diol forming) | H+ + L-Lactaldehyde + NADH <-> (S)-Propane-1,2-diol + NAD+ | cytosol | 1.1.1.77 | WP_091721485.1 | -
Sucrose hydrolyzing enzyme | H2O + Sucrose -> D-Fructose + D-Glucose | cytosol | 3.2.1.48 | WP_091720318.1 | -
Hexokinase (D-fructose:ATP) | ATP + D-Fructose -> ADP + D-Fructose 6-phosphate + H+ | cytosol | 2.7.1.4 | WP_091715541.1 or WP_091717436.1 | -
Taurine dioxygenase | 2-Oxoglutarate + O2 + Taurine -> Aminoacetaldehyde + CO2 + H+ + Sulfite + Succinate | cytosol | 1.14.11.17 | WP_091717298.1 | -
L-xylulokinase | ATP + L-Xylulose -> ADP + H+ + L-Xylulose 5-phosphate | cytosol | 2.7.1.53 | - | -
L-xylulose 5-phosphate 3-epimerase | L-Xylulose 5-phosphate -> L-Ribulose 5-phosphate | cytosol | 5.1.3.22 | WP_091718835.1 | -
L-ribulose-phosphate 4-epimerase | L-Ribulose 5-phosphate <-> D-Xylulose 5-phosphate | cytosol | 5.1.3.4 | WP_091714878.1 | -
Formyl-CoA Transferase | Formyl-CoA + Oxalate <-> Formate + Oxalyl-CoA | cytosol | 2.8.3.16 | WP_091712291.1 | -
Oxalyl-CoA decarboxylase | H+ + Oxalyl-CoA -> CO2 + Formyl-CoA | cytosol | 4.1.1.8 | WP_091712286.1 | -
Gamma-glutamyl-gamma aminobutyric acid dehydrogenase | Gamma-glutamyl-gamma-butyraldehyde + H2O + NADP+ <-> Gamma-glutamyl-gamma aminobutyric acid + 2 H+ + NADPH | cytosol | 1.2.1.- | WP_091718379.1 | -
Gamma-glutamyl-gamma-aminobutyric acid hydrolase | Gamma-glutamyl-gamma aminobutyric acid + H2O -> 4-Aminobutanoate + L-Glutamate | cytosol | 3.5.1.94 | WP_091721314.1 | -
Gamma glutamyl putrescine synthase | ATP + L-Glutamate + Putrescine -> ADP + Gamma-glutamyl-putrescine + H+ + Phosphate | cytosol | 6.3.1.11 | - | -
Gamma glutamyl putrescine oxidase | Gamma-glutamyl-putrescine + H2O + O2 -> Gamma-glutamyl-gamma-butyraldehyde + Hydrogen peroxide + Ammonium | cytosol | - | WP_091718370.1 | -

Genes: WP_091720584.1, WP_091718553.1, WP_091717454.1, WP_091721342.1, WP_091716359.1, WP_091723003.1, WP_091721017.1, WP_091721485.1, WP_091717972.1, WP_091718379.1, WP_091714344.1, WP_091715523.1, WP_091717793.1, WP_091718000.1, WP_091713329.1, WP_091713375.1, WP_091715647.1, WP_091716061.1, WP_091717379.1, WP_091720570.1, WP_091721958.1, WP_091721969.1, WP_091722883.1, WP_091714198.1, WP_091716593.1, WP_091714196.1, WP_091716800.1, WP_091713125.1, WP_091717436.1, WP_091719968.1, WP_091715320.1, WP_091712291.1, WP_091719613.1, WP_091714922.1, WP_091716802.1, WP_091716025.1, WP_091714801.1, WP_091718022.1, WP_091716398.1, WP_091721314.1, WP_091718370.1, WP_091716360.1, WP_091718465.1, WP_091718125.1, WP_091715630.1, WP_091721432.1, WP_091715541.1, WP_091713189.1, WP_091715244.1, WP_091716250.1, WP_091718362.1, WP_091718690.1, WP_091719152.1, WP_091716247.1, WP_091719656.1, WP_091714691.1, WP_091716505.1, WP_091718859.1, WP_091720318.1, WP_091715426.1, WP_091716868.1, WP_091714664.1, WP_091716724.1, WP_091720302.1, WP_091720450.1, WP_091713832.1, WP_091720308.1, WP_091716404.1, WP_091712286.1, WP_091718283.1, WP_091719103.1, WP_091720119.1, WP_091720549.1, WP_091713285.1, WP_091716349.1, WP_091718036.1, WP_091716726.1, WP_091719176.1, WP_091714878.1, WP_091715030.1, WP_091717298.1, WP_091712422.1, WP_091720447.1, WP_091715683.1, WP_091717970.1, WP_091721413.1, WP_091714171.1, WP_091716961.1, WP_091717898.1, WP_091718024.1, WP_091722339.1, WP_091718835.1